Organism: Propionibacterium australiense. Proteins placed by automatic annotation (unreviewed entries).

Member: enoyl-[acyl-carrier-protein] reductase (NADH) (EC 1.3.1.9). Genes: PROPAUS_0641 (A0A383S4Y6)
  a 2,3-saturated acyl-[ACP] + NAD(+) = a (2E)-enoyl-[ACP] + NADH + H(+) [RHEA:10240]

Pathway: mycolic acid biosynthesis (lipid metabolism) in Propionibacterium australiense.
